One subsystem of EMBL GEMs Nocardia brasiliensis ATCC 700358 HUJEG 1, a genome-scale metabolic model of Nocardia brasiliensis ATCC 700358 HUJEG 1: 8 reactions and 8 genes.
The model file names no subsystems; reactions are grouped by the subsystem or pathway that their identifiers have in BiGG, VMH, KEGG or MetaCyc, so a group may be only a fragment of its pathway.

- Isocitrate -> Glyoxylate + Succinate in the cytosol. Isocitrate lyase (EC 4.1.3.1), encoded by WP_014988628.1.
- Acetyl-CoA + Glyoxylate + H2O -> Coenzyme A + H+ + L-Malate in the cytosol. Malate synthase (EC 2.3.3.9), encoded by WP_014984412.1.
- L-Malate + Nicotinamide adenine dinucleotide -> CO2 + Nicotinamide adenine dinucleotide - reduced + Pyruvate in the cytosol. Malic enzyme (NAD) (EC 1.1.1.39), encoded by WP_041564777.1.
- L-Malate + Nicotinamide adenine dinucleotide phosphate -> CO2 + Nicotinamide adenine dinucleotide phosphate - reduced + Pyruvate in the cytosol. Malic enzyme (NADP) (EC 1.1.1.40), encoded by WP_041564777.1.
- H2O + Diphosphate -> H+ + 2 Phosphate in the cytosol. Inorganic diphosphatase (EC 3.6.1.1), encoded by WP_014981251.1 or WP_014988165.1 or WP_014988185.1.
- H2O + Inorganic triphosphate -> H+ + Phosphate + Diphosphate in the cytosol. Inorganic triphosphatase (EC 3.6.1.25), encoded by WP_014988165.1.
- CO2 + H2O + Phosphoenolpyruvate -> H+ + Oxaloacetate + Phosphate in the cytosol. Phosphoenolpyruvate carboxylase (EC 4.1.1.31), encoded by WP_014983452.1.
- ATP + Oxaloacetate -> ADP + CO2 + Phosphoenolpyruvate in the cytosol. Phosphoenolpyruvate carboxykinase (EC 4.1.1.49), encoded by WP_014988949.1.

Subsystem: Anaplerotic Reactions